A KEGG organism pathway
Organism: Pseudomonas muyukensis (Prokaryotes > Bacteria > other Gammaproteobacteria > Pseudomonas)
The steps and any description are KEGG's general ones. This genome's genes are matched to them by orthology.

Reaction sequence 1 (genes listed for only part of it)
1) Triacylglycerol => 1,2-Diacyl-sn-glycerol. Triacylglycerol + H2O <=> 1,2-Diacyl-sn-glycerol + Fatty acid (R02250, EC 3.1.1.3). Catalysed by triacylglycerol lipase: KSS95_05725.
2) 1,2-Diacyl-sn-glycerol => 1-Acylglycerol. 1,2-Diacyl-sn-glycerol + H2O <=> 1-Acylglycerol + Fatty acid (R02687, EC 3.1.1.3). Catalysed by triacylglycerol lipase: KSS95_05725.
3) 1-Acylglycerol => Glycerol. Reaction R01351. No gene is listed for this step.

Further reactions
sn-Glycerol 3-phosphate => 1-Acyl-sn-glycerol 3-phosphate. sn-Glycerol 3-phosphate + Acyl-CoA <=> 1-Acyl-sn-glycerol 3-phosphate + CoA (R00851, EC 2.3.1.15). Catalysed by glycerol-3-phosphate O-acyltransferase: plsB (KSS95_21920).
1-Acyl-sn-glycerol 3-phosphate => Phosphatidate. Phosphatidate + CoA <=> 1-Acyl-sn-glycerol 3-phosphate + Acyl-CoA (R02241, EC 2.3.1.51). Catalysed by 1-acyl-sn-glycerol-3-phosphate acyltransferase: KSS95_10060, KSS95_03050.
Glycerol => sn-Glycerol 3-phosphate. ATP + Glycerol <=> ADP + sn-Glycerol 3-phosphate (R00847, EC 2.7.1.30). Catalysed by glycerol kinase: glpK (KSS95_08680).
Acyl phosphate + sn-Glycerol 3-phosphate => 1-Acyl-sn-glycerol 3-phosphate. Acyl phosphate + sn-Glycerol 3-phosphate <=> 1-Acyl-sn-glycerol 3-phosphate + Orthophosphate (R12241, EC 2.3.1.275). Catalysed by acyl phosphate:glycerol-3-phosphate acyltransferase: plsY (KSS95_00945).
1,2-Diacyl-sn-glycerol => Phosphatidate. ATP + 1,2-Diacyl-sn-glycerol <=> ADP + Phosphatidate (R02240, EC 2.7.1.107). Catalysed by diacylglycerol kinase (ATP): KSS95_21420.
D-Glyceraldehyde <=> D-Glycerate. D-Glyceraldehyde + NAD+ + H2O <=> D-Glycerate + NADH + H+ (R01752, EC 1.2.1.3). Catalysed by aldehyde dehydrogenase (NAD+): KSS95_13525.
D-Glycerate => 2-Phospho-D-glycerate. D-Glycerate + ATP <=> 2-Phospho-D-glycerate + ADP (R08572, EC 2.7.1.165). Catalysed by glycerate 2-kinase: KSS95_14940; glycerate 2-kinase: KSS95_19560.
Glycerol <=> D-Glyceraldehyde. Glycerol + NADP+ <=> D-Glyceraldehyde + NADPH + H+ (R01041, EC 1.1.1.2). Catalysed by alcohol dehydrogenase (NADP+): KSS95_17655.
Acyl-[acyl-carrier protein] => Acyl phosphate. Acyl-[acyl-carrier protein] + Orthophosphate <=> Acyl phosphate + Acyl-carrier protein (R12240, EC 2.3.1.274). Catalysed by phosphate acyltransferase: plsX (KSS95_10380).

This pathway is Glycerolipid metabolism - Pseudomonas muyukensis.
KEGG pathway pmuy00561
Class: Metabolism > Lipid metabolism
